Methane metabolism in unclassified Clostridiales Family XIII. Incertae Sedis (metagenomic species pangenome msp_1053)
Subsystem of Gut microbiome atlas model msp_1053, a genome-scale metabolic model of unclassified Clostridiales Family XIII. Incertae Sedis (metagenomic species pangenome msp_1053). It holds 4 reactions.
The model file names no subsystems; reactions are grouped by the subsystem or pathway that their identifiers have in BiGG, VMH, KEGG or MetaCyc, so a group may be only a fragment of its pathway.

1. rxn07849, EC 1.2.99.5
   H2O + Formylmethanofuran <-> Formate + Methanofuran  (cytosol)

2. ATP:D-fructose-6-phosphate 1-phosphotransferase (rxn00545), EC 2.7.1.11
   ATP + D-fructose-6-phosphate -> ADP + D-fructose-1,6-bisphosphate  (cytosol)

3. D-Fructose-1,6-bisphosphate 1-phosphohydrolase (rxn00549), EC 3.1.3.11
   H2O + D-fructose-1,6-bisphosphate -> Phosphate + H+ + D-fructose-6-phosphate  (cytosol)

4. D-Fructose-1,6-bisphosphate D-glyceraldehyde-3-phosphate-lyase (rxn00786), EC 4.1.2.13
   D-fructose-1,6-bisphosphate <-> Glycerone-phosphate + Glyceraldehyde3-phosphate  (cytosol)